Organism: Stachybotrys chlorohalonatus IBT 40285. Proteins placed by automatic annotation (unreviewed entries).

Member: enoyl-CoA hydratase 2 (EC 4.2.1.119); (3R)-hydroxyacyl-CoA dehydrogenase (EC 1.1.1.n12). Genes: S40285_05588 (A0A084QEZ3)
  a (3R)-3-hydroxyacyl-CoA = a (2E)-enoyl-CoA + H2O [RHEA:26526]
  a (3R)-3-hydroxyacyl-CoA + NAD(+) = a 3-oxoacyl-CoA + NADH + H(+) [RHEA:32711]
Other members. Genes: S40285_07129 (A0A084QL51)

Pathway: fatty acid beta-oxidation (lipid metabolism) in Stachybotrys chlorohalonatus IBT 40285.
